MapMan bin: Cell cycle organisation > organelle division > plastid division
Species: Chara braunii
Database: MapMan bin assignment (PLAZA 5.0)
Identifier: 13.6.1
Parent bin: Cell cycle organisation > organelle division
Child terms with annotated genes: Cell cycle organisation > organelle division > plastid division > FtsZ prokaryotic-tubulin filaments (1); Cell cycle organisation > organelle division > plastid division > FtsZ ring placement (2); Cell cycle organisation > organelle division > plastid division > dynamin-like protein (ARC5) (1); Cell cycle organisation > organelle division > plastid division > ARC5-recruitment factor (PDV) (1); Cell cycle organisation > organelle division > plastid division > plastid-nucleoid partitioning factor (YLMG1) (1); Cell cycle organisation > organelle division > plastid division > thylakoid integrity regulatory factor (FZL) (1); Cell cycle organisation > organelle division > plastid division > peptidoglycan system (11)

Cell cycle organisation > organelle division > plastid division > FtsZ prokaryotic-tubulin filaments (1):
CBR_g22446

Cell cycle organisation > organelle division > plastid division > FtsZ ring placement (2):
CBR_g40437, CBR_g40449

Cell cycle organisation > organelle division > plastid division > dynamin-like protein (ARC5) (1):
CBR_g24372

Cell cycle organisation > organelle division > plastid division > ARC5-recruitment factor (PDV) (1):
CBR_g41289

Cell cycle organisation > organelle division > plastid division > plastid-nucleoid partitioning factor (YLMG1) (1):
CBR_g19400

Cell cycle organisation > organelle division > plastid division > thylakoid integrity regulatory factor (FZL) (1):
CBR_g4009

Cell cycle organisation > organelle division > plastid division > peptidoglycan system (11):
CBR_g23242, CBR_g32224, CBR_g32613, CBR_g32617, CBR_g38233, CBR_g3965, CBR_g40775, CBR_g40882, CBR_g66722, CBR_g671, CBR_g74658
